# Lipid metabolism > fatty acid biosynthesis > fatty acid desaturation > delta-12/delta-15 fatty acid desaturase (FAD2/3/6-8)

Organism: Ceratophyllum demersum
Source: MapMan bin assignment (PLAZA 5.0)

Genes assigned to this bin (5):
CDE01G0289, CDE04G1750, CDE04G2183, CDE07G0200, CDE08G1055

Identifier: 5.1.7.3
Parent bin: Lipid metabolism > fatty acid biosynthesis > fatty acid desaturation
